A KEGG organism pathway
Organism: Mycobacterium simiae (Prokaryotes > Bacteria > Actinomycetota > Mycobacterium)
Derived from the reference map by orthology, which does not show that the pathway is active here.

[Reactions]
L-Tyrosine <=> 3-(4-Hydroxyphenyl)pyruvate. L-Tyrosine + 2-Oxoglutarate <=> 3-(4-Hydroxyphenyl)pyruvate + L-Glutamate (R00734, EC 2.6.1.9). Catalysed by histidinol-phosphate aminotransferase: hisC (MSIM_01000), MSIM_15470, pat (MSIM_26310), MSIM_45390.
Prephenate => 3-(4-Hydroxyphenyl)pyruvate. Prephenate + NAD+ <=> 3-(4-Hydroxyphenyl)pyruvate + CO2 + NADH + H+ (R01728, EC 1.3.1.12). Catalysed by prephenate dehydrogenase: tyrA (MSIM_26550).

The pathway described above: Novobiocin biosynthesis - Mycobacterium simiae
KEGG pathway msim00401
Class: Metabolism > Biosynthesis of other secondary metabolites
